Organism: Glycomyces paridis. Proteins placed by automatic annotation (unreviewed entries).

Sub-pathway: dUMP from dCTP
Step 1 of 1: dCTP deaminase (dUMP-forming) (EC 3.5.4.30). Genes: dcd (E9998_07985, A0A4S8PL32)
  dCTP + 2 H2O = dUMP + NH4(+) + diphosphate [RHEA:19205]

Sub-pathway: dUMP from dCTP (dUTP route)
Step 2 of 2: dUTP diphosphatase (EC 3.6.1.23). Genes: dut (E9998_10595, A0A4S8PDW5)
  dUTP + H2O = dUMP + diphosphate + H(+) [RHEA:10248]

Pathway: dUMP biosynthesis (pyrimidine metabolism) in Glycomyces paridis.
